succinate to chytochrome c oxidase via cytochrome c6 in Laminaria digitata
Subsystem of phaeogem Laminaria digitata MALE, a genome-scale metabolic model of Laminaria digitata. It holds 3 reactions and 60 genes.

reaction | equation | compartment | EC | gene rule | PMID
RXN-21237 | dioxygen [cytosol] + 4 a reduced cytochrome c6 [cytosol] + 8 H+ [cytosol] => 4 H+ [extracellular] + 4 an oxidized cytochrome c6 [cytosol] + 2 H2O [cytosol] | several | - | (L_digitata_M_contig21459_1_1) or (L_digitata_M_contig17150_2_1) or (L_digitata_M_contig90740_1_1) or (L_digitata_M_contig117681_1_1 and L_digitata_M_contig147635_1_1) or (L_digitata_M_contig375_3_1) or (L_digitata_M_contig132528_2_1) or (L_digitata_M_contig145957_1_1) or (L_digitata_M_contig123161_1_1) or (L_digitata_M_contig65655_1_1) or (L_digitata_M_contig375_5_1 and L_digitata_M_contig132528_2_1 and L_digitata_M_contig90740_1_1) or (L_digitata_M_contig109874_1_1) or (L_digitata_M_contig133601_2_1 and L_digitata_M_contig90740_2_1) or (L_digitata_M_contig145582_1_1) or (L_digitata_M_contig140765_1_1) or (L_digitata_M_contig5769_4_1) or (L_digitata_M_contig155370_1_1 and L_digitata_M_contig75856_4_1 and L_digitata_M_contig2479_2_1 and L_digitata_M_contig124074_1_1 and L_digitata_M_contig89358_1_1) or (L_digitata_M_contig375_5_1) or (L_digitata_M_contig3796_4_1) or (L_digitata_M_contig145957_1_1 and L_digitata_M_contig63361_1_1) or (L_digitata_M_contig17150_2_1 and L_digitata_M_contig5769_4_1) or (L_digitata_M_contig13935_4_1) or (L_digitata_M_contig90740_2_1) or (L_digitata_M_contig80088_2_1) or (L_digitata_M_contig13935_3_1) or (L_digitata_M_contig80088_1_1) or (L_digitata_M_contig103103_1_1) | -
RXN1YI0-20 | 2 an oxidized cytochrome c6 [cytosol] + a plastoquinol [cytosol] + 2 H+ [extracellular] => 4 H+ [cytosol] + 2 a reduced cytochrome c6 [cytosol] + a plastoquinone [cytosol] | several | - | L_digitata_M_contig41235_3_1 | -
RXN1YI0-14 | succinate [extracellular] + a plastoquinone [cytosol] => fumarate [extracellular] + a plastoquinol [cytosol] | several | - | (L_digitata_M_contig41460_1_1) or (L_digitata_M_contig143403_1_1) or (L_digitata_M_contig126334_1_1 and L_digitata_M_contig135518_1_1 and L_digitata_M_contig39474_1_1 and L_digitata_M_contig75094_1_1) or (L_digitata_M_contig48607_1_2) or (L_digitata_M_contig71137_1_1) or (L_digitata_M_contig150304_1_1) or (L_digitata_M_contig38492_1_1) or (L_digitata_M_contig19844_1_1 and L_digitata_M_contig55097_2_1 and L_digitata_M_contig51649_2_1) or (L_digitata_M_contig55097_1_1) or (L_digitata_M_contig109984_1_1 and L_digitata_M_contig142406_1_1) or (L_digitata_M_contig19844_1_1) or (L_digitata_M_contig126334_1_1) or (L_digitata_M_contig48607_1_2 and L_digitata_M_contig41460_4_1 and L_digitata_M_contig119090_1_1) or (L_digitata_M_contig21900_1_1) or (L_digitata_M_contig70260_1_1) or (L_digitata_M_contig18721_4_1) or (L_digitata_M_contig143403_1_1 and L_digitata_M_contig95714_1_1 and L_digitata_M_contig150304_1_1) or (L_digitata_M_contig48607_1_2 and L_digitata_M_contig41460_4_1 and L_digitata_M_contig41460_1_1 and L_digitata_M_contig119090_1_1) or (L_digitata_M_contig53596_2_1 and L_digitata_M_contig119090_1_1 and L_digitata_M_contig41460_1_1 and L_digitata_M_contig135518_1_1 and L_digitata_M_contig109700_1_1 and L_digitata_M_contig21900_1_1 and L_digitata_M_contig75094_1_1 and L_digitata_M_contig41460_4_1 and L_digitata_M_contig39474_1_1 and L_digitata_M_contig55097_1_1 and L_digitata_M_contig126334_1_1 and L_digitata_M_contig48607_1_2 and L_digitata_M_contig70260_1_1) or (L_digitata_M_contig119090_1_1 and L_digitata_M_contig41460_4_1) or (L_digitata_M_contig143403_1_1 and L_digitata_M_contig95714_1_1 and L_digitata_M_contig150304_1_1 and L_digitata_M_contig38492_1_1) or (L_digitata_M_contig55097_2_1 and L_digitata_M_contig51649_2_1) or (L_digitata_M_contig92667_1_1) or (L_digitata_M_contig133948_1_1) or (L_digitata_M_contig134261_1_1) or (L_digitata_M_contig124456_1_1) or (L_digitata_M_contig103508_1_1) or (L_digitata_M_contig153080_1_1) | -